Histidine biosynthesis in Candidatus Amoebophilus asiaticus 5a2

Genome GCF_000020565.1 (Bacteroidota); 2 of 11 orthologous groups present.

- PrsA, Phosphoribosylpyrophosphate synthetase (COG0462; EC 2.7.6.1): AASI_RS01805 (WP_012472544.1, 303 aa)
  D-ribose 5-phosphate + ATP = 5-phospho-alpha-D-ribose 1-diphosphate + AMP + H(+)
- HIS2, Histidinol phosphatase, PHP family (COG1387; EC 3.1.3.15): AASI_RS02450 (WP_012472652.1, 566 aa)
  L-histidinol phosphate + H2O = L-histidinol + phosphate
Not found in this genome: HisG (COG0040), HisI2 (COG0140), HisI1 (COG0139), HisA (COG0106), HisF (COG0107), HisH (COG0118), HisB2 (COG0131), HisB1/GmhB (COG0241), HisD (COG0141)
